# Glycosphingolipid biosynthesis - globo and isoglobo series - Agelaius tricolor (tricolored blackbird)
KEGG pathway atrc00603
Organism: Agelaius tricolor (tricolored blackbird) (Eukaryotes > Animals > Birds > Passeriformes)
Genes are placed on KEGG's reference pathway by orthology. The organism may not use every step.
Only part of this genome's gene assignments is listed here.
Class: Metabolism > Glycan biosynthesis and metabolism

[Reactions]
* Globotriaosylceramide => Globoside. UDP-N-acetyl-D-galactosamine + Globotriaosylceramide <=> UDP + Globoside (R05962, EC 2.4.1.79). Catalysed by galactosylgalactosylglucosylceramide beta-D-acetylgalactosaminyltransferase: B3GALNT1 (139595148).
* iGb3-Cer => iGb4-Cer. UDP-N-acetyl-D-galactosamine + iGb3-Cer <=> UDP + iGb4-Cer (R11321, EC 2.4.1.79). Catalysed by galactosylgalactosylglucosylceramide beta-D-acetylgalactosaminyltransferase: B3GALNT1.
* iGb4-Cer => (Gal)2 (GalNAc)2 (Glc)1 (Cer)1. UDP-N-acetyl-D-galactosamine + iGb4-Cer <=> UDP + G02977 (R11322, EC 2.4.1.88). Catalysed by globoside alpha-N-acetylgalactosaminyltransferase: 139603268.
* Globotriaosylceramide => Lactosylceramide. H2O + Globotriaosylceramide <=> D-Galactose + Lactosylceramide (R05961, EC 3.2.1.22). Catalysed by alpha-galactosidase: GLA (139597371).
* Globoside => Globotriaosylceramide. H2O + Globoside <=> N-Acetyl-D-galactosamine + Globotriaosylceramide (R05963, EC 3.2.1.52). Catalysed by hexosaminidase: HEXB (139589098), HEXA (139597019).
* Globoside => Galactosylgloboside. UDP-D-galactose + Globoside <=> UDP + Galactosylgloboside (R05964, EC 2.4.1.-). Catalysed by beta-1,3-galactosyltransferase 5: B3GALT5 (139591511).
* (Gal)4 (GalNAc)1 (Glc)1 (GlcNAc)1 (Cer)1 => (Gal)4 (GalNAc)1 (Glc)1 (GlcNAc)1 (LFuc)1 (Cer)1. GDP-L-fucose + G00103 <=> GDP + G00104 (R05904, EC 2.4.1.152). Catalysed by 4-galactosyl-N-acetylglucosaminide 3-alpha-L-fucosyltransferase: FUT9 (139599039).
* Galactosylgloboside => Monosialylgalactosylgloboside. CMP-N-acetylneuraminate + Galactosylgloboside <=> CMP + Monosialylgalactosylgloboside (R05967, EC 2.4.3.2). Catalysed by beta-galactoside alpha-2,3-sialyltransferase (sialyltransferase 4A): ST3GAL1 (139587471); beta-galactoside alpha-2,3-sialyltransferase (sialyltransferase 4B): ST3GAL2 (139596338).
* Monosialylgalactosylgloboside => V3(NeuAc)2-Gb5Cer. Monosialylgalactosylgloboside + CMP-N-acetylneuraminate <=> V3(NeuAc)2-Gb5Cer + CMP (R13175, EC 2.4.3.8). Catalysed by alpha-N-acetylneuraminate alpha-2,8-sialyltransferase (sialyltransferase 8A): ST8SIA1 (139585317).
* Globo-H => Globo-A. Globo-H + UDP-N-acetyl-D-galactosamine <=> Globo-A + UDP (R13171, EC 2.4.1.40). Catalysed by histo-blood group ABO system transferase: 139601539.
* Globo-H => Globo-B. Globo-H + UDP-D-galactose <=> Globo-B + UDP (R13172, EC 2.4.1.37). Catalysed by histo-blood group ABO system transferase: 139601539.
* Globoside => Forssman antigen. UDP-N-acetyl-D-galactosamine + Globoside <=> UDP + Forssman antigen (R05965, EC 2.4.1.88). Catalysed by globoside alpha-N-acetylgalactosaminyltransferase: 139603268.
* Forssman antigen => Globoside. H2O + Forssman antigen <=> N-Acetyl-D-galactosamine + Globoside (R05966, EC 3.2.1.49). Catalysed by alpha-N-acetylgalactosaminidase: NAGA (139588081).
* IV4-alpha-Gal-Gb4Cer => NORint. UDP-N-acetyl-D-galactosamine + IV4-alpha-Gal-Gb4Cer <=> UDP + NORint (R11379, EC 2.4.1.79). Catalysed by galactosylgalactosylglucosylceramide beta-D-acetylgalactosaminyltransferase: B3GALNT1.

[Modules complete in this genome]
* Glycosphingolipid biosynthesis, globo-series, LacCer => Gb4Cer (M00068)
